A KEGG organism pathway
Organism: Malania oleifera (Eukaryotes > Plants > Eudicots > Ximeniaceae)
The steps and any description are KEGG's general ones. This genome's genes are matched to them by orthology.

[Reactions]
2-Oxo-3-hydroxy-4-phosphobutanoate <=> O-Phospho-4-hydroxy-L-threonine. O-Phospho-4-hydroxy-L-threonine + 2-Oxoglutarate <=> 2-Oxo-3-hydroxy-4-phosphobutanoate + L-Glutamate (R05085, EC 2.6.1.52). Catalysed by phosphoserine aminotransferase: 131150287.
Pyridoxine phosphate => Pyridoxal phosphate. Pyridoxine phosphate + Oxygen <=> Hydrogen peroxide + Pyridoxal phosphate (R00278, EC 1.4.3.5). Catalysed by pyridoxamine 5'-phosphate oxidase: 131166106; pyridoxal 5'-phosphate synthase / NAD(P)H-hydrate epimerase: 131162050.
D-Ribose 5-phosphate + D-Glyceraldehyde 3-phosphate + L-Glutamine => Pyridoxal phosphate. D-Ribose 5-phosphate + D-Glyceraldehyde 3-phosphate + L-Glutamine <=> Pyridoxal phosphate + L-Glutamate + 3 H2O + Orthophosphate (R10089, EC 4.3.3.6). Catalysed by pyridoxal 5'-phosphate synthase pdxS subunit: 131149446, 131157135, 131168558; pyridoxal 5'-phosphate synthase pdxT subunit: 131147609.
O-Phospho-4-hydroxy-L-threonine => 4-Hydroxy-L-threonine. O-Phospho-4-hydroxy-L-threonine + H2O <=> 4-Hydroxy-L-threonine + Orthophosphate (R05086, EC 4.2.3.1). Catalysed by threonine synthase: 131164053.
Pyridoxine <=> Pyridoxal. Pyridoxine + NADP+ <=> Pyridoxal + NADPH + H+ (R01708, EC 1.1.1.65). Catalysed by pyridoxine 4-dehydrogenase: 131145622.
Pyridoxal => Pyridoxal phosphate. ATP + Pyridoxal <=> ADP + Pyridoxal phosphate (R00174, EC 2.7.1.35). Catalysed by pyridoxine kinase: 131159452.
Pyridoxal phosphate => Pyridoxal. Pyridoxal phosphate + H2O <=> Pyridoxal + Orthophosphate (R00173, EC 3.1.3.74). Catalysed by pyridoxal phosphate phosphatase PHOSPHO2: 131158003, 131164036, 131164037, 131164038.
Pyridoxine <=> Pyridoxal. Pyridoxine + Oxygen <=> Pyridoxal + Hydrogen peroxide (R01711, EC 1.4.3.5). Catalysed by pyridoxamine 5'-phosphate oxidase: 131166106; pyridoxal 5'-phosphate synthase / NAD(P)H-hydrate epimerase: 131162050.
Pyridoxine => Pyridoxine phosphate. ATP + Pyridoxine <=> ADP + Pyridoxine phosphate (R01909, EC 2.7.1.35). Catalysed by pyridoxine kinase: 131159452.
Pyridoxine phosphate => Pyridoxine. Pyridoxine + Orthophosphate <=> Pyridoxine phosphate + H2O (R01911, EC 3.1.3.74). Catalysed by pyridoxal phosphate phosphatase PHOSPHO2: 131158003, 131164036, 131164037, 131164038.
Pyridoxamine phosphate => Pyridoxal phosphate. Pyridoxamine phosphate + H2O + Oxygen <=> Pyridoxal phosphate + Ammonia + Hydrogen peroxide (R00277, EC 1.4.3.5). Catalysed by pyridoxamine 5'-phosphate oxidase: 131166106; pyridoxal 5'-phosphate synthase / NAD(P)H-hydrate epimerase: 131162050.
Pyridoxamine <=> Pyridoxal. Pyridoxamine + H2O + Oxygen <=> Pyridoxal + Ammonia + Hydrogen peroxide (R01710, EC 1.4.3.5). Catalysed by pyridoxamine 5'-phosphate oxidase: 131166106; pyridoxal 5'-phosphate synthase / NAD(P)H-hydrate epimerase: 131162050.
Pyridoxamine => Pyridoxamine phosphate. ATP + Pyridoxamine <=> ADP + Pyridoxamine phosphate (R02493, EC 2.7.1.35). Catalysed by pyridoxine kinase: 131159452.
Pyridoxamine phosphate => Pyridoxamine. Pyridoxamine + Orthophosphate <=> Pyridoxamine phosphate + H2O (R02494, EC 3.1.3.74). Catalysed by pyridoxal phosphate phosphatase PHOSPHO2: 131158003, 131164036, 131164037, 131164038.

Name of this pathway: Vitamin B6 metabolism - Malania oleifera
KEGG pathway mof00750
Class: Metabolism > Metabolism of cofactors and vitamins

[Modules complete in this genome]
Pyridoxal phosphate biosynthesis, R5P + glyceraldehyde-3P + glutamine => pyridoxal-P (M00916)
